One subsystem of Path2Models BMID000000141280, a genome-scale metabolic model of Shewanella putrefaciens (strain CN-32 / ATCC BAA-453): 25 reactions and 32 genes.
The model assigns no subsystems; reactions are grouped by the KEGG pathway of their KEGG reaction, so a group may be only a fragment of its pathway. Arrows are two-way because the pipeline did not curate directions.

reaction | equation | compartment | EC | gene rule | PMID
CDP-diacylglycerol:L-serine 3-phosphatidyltransferase | H(+) + CMP + 3-sn-phosphatidyl-L-serine ⇌ a CDP-diacylglycerol + L-serine | intracellular | 2.7.8.8 | Sputcn32_1026 or Sputcn32_2031 or MetaCyc_GHAP_1045_MONOMER or MetaCyc_GHAP_2092_MONOMER | -
CTP:phosphatidate cytidyltransferase | H(+) + diphosphate(3-) + a CDP-diacylglycerol ⇌ H(+) + a 1,2-diacylglycerol-3-phosphate + CTP(3-) | intracellular | 2.7.7.41 | Sputcn32_1353 or MetaCyc_GHAP_1377_MONOMER | -
acyl-CoA:1-acyl-sn-glycerol-3-phosphate 2-O-acyltransferase | a 1,2-diacylglycerol-3-phosphate + CoA ⇌ 1-acyl-sn-glycerol 3-phosphate + acyl-CoA | intracellular | 2.3.1.51 | Sputcn32_3308 or MetaCyc_GHAP_3417_MONOMER | -
acyl-CoA:sn-glycerol-3-phosphate 1-O-acyltransferase | CoA + 1-acyl-sn-glycerol 3-phosphate ⇌ acyl-CoA + sn-glycerol 3-phosphate(2-) | intracellular | 2.3.1.15 | Sputcn32_1109 or Sputcn32_1579 or Sputcn32_3779 or MetaCyc_GHAP_1607_MONOMER or MetaCyc_GHAP_3905_MONOMER | -
sn-Glycero-3-phosphoethanolamine glycerophosphohydrolase | H2O + sn-glycero-3-phosphoethanolamine zwitterion ⇌ H(+) + ethanolamine + sn-glycerol 3-phosphate(2-) | intracellular | 3.1.4.2, 3.1.4.46 | Sputcn32_0071 or Sputcn32_3292 | -
L-1-phosphatidylethanolamine:L-serine phosphatidyltransferase | ethanolamine + 3-sn-phosphatidyl-L-serine ⇌ sn-glycero-3-phosphoethanolamine zwitterion + L-serine | intracellular | 2.7.8.29 | Sputcn32_3289 | -
Phosphatidylethanolamine 2-acylhydrolase | H2O + sn-glycero-3-phosphoethanolamine zwitterion ⇌ H(+) + fatty acid anion + 1-acyl-sn-glycero-3-phosphoethanolamine | intracellular | 3.1.1.4 | Sputcn32_3045 | -
Phosphatidylcholine 1-acylhydrolase | H(+) + 2-acylglycerophosphocholine + fatty acid anion ⇌ H(+) + a 1,2-diacyl-sn-glycero-3-phosphocholine + H2O | intracellular | 3.1.1.32 | Sputcn32_3045 or MetaCyc_GHAP_3150_MONOMER | -
Phosphatidylcholine 2-acylhydrolase | H(+) + fatty acid anion + 1-acylglycerophosphocholine ⇌ H(+) + a 1,2-diacyl-sn-glycero-3-phosphocholine + H2O | intracellular | 3.1.1.4 | Sputcn32_3045 | -
Phosphatidylserine 1-acylhydrolase | H2O + 3-sn-phosphatidyl-L-serine ⇌ 2-acyl-sn-glycero-3-phosphoserine + fatty acid anion | intracellular | 3.1.1.32 | Sputcn32_3045 | -
Phosphatidylethanolamine 1-acylhydrolase | H2O + sn-glycero-3-phosphoethanolamine zwitterion ⇌ H(+) + fatty acid anion + 2-acyl-sn-glycero-3-phosphoethanolamine | intracellular | 3.1.1.32 | Sputcn32_3045 or MetaCyc_GHAP_3150_MONOMER | -
1-Acyl-sn-glycero-3-phosphoethanolamine aldehydohydrolase | H2O + 1-acyl-sn-glycero-3-phosphoethanolamine ⇌ H(+) + sn-glycero-3-phosphoethanolamine zwitterion + fatty acid anion | intracellular | 3.1.1.5 | Sputcn32_3916 | -
L-2-Lysophosphatidylethanolamine aldehydohydrolase | H2O + 2-acyl-sn-glycero-3-phosphoethanolamine ⇌ sn-glycero-3-phosphoethanolamine zwitterion + fatty acid anion | intracellular | 3.1.1.5 | Sputcn32_3916 | -
R02744 | H2O + 2-acylglycerophosphocholine ⇌ H(+) + L-alpha-glycerophosphocholine + fatty acid anion | intracellular | 3.1.1.5 | Sputcn32_3916 | -
1-Acyl-sn-glycero-3-phosphocholine acylhydrolase | H2O + 1-acylglycerophosphocholine ⇌ L-alpha-glycerophosphocholine + fatty acid anion | intracellular | 3.1.1.4, 3.1.1.5 | Sputcn32_3916 | -
sn-Glycero-3-phosphocholine glycerophosphohydrolase | H2O + L-alpha-glycerophosphocholine ⇌ H(+) + sn-glycerol 3-phosphate(2-) + choline | intracellular | 3.1.4.2, 3.1.4.46 | Sputcn32_0071 or Sputcn32_3292 | -
sn-Glycerol-3-phosphate:NAD+ 2-oxidoreductase | H(+) + NADH(2-) + glycerone phosphate ⇌ sn-glycerol 3-phosphate(2-) + NAD(+) | intracellular | 1.1.1.261, 1.1.1.8, 1.1.1.94 | Sputcn32_0043 | -
sn-Glycerol-3-phosphate:NADP+ 2-oxidoreductase | H(+) + NADPH + glycerone phosphate ⇌ NADP(+) + sn-glycerol 3-phosphate(2-) | intracellular | 1.1.1.261, 1.1.1.94 | Sputcn32_0043 or MetaCyc_GHAP_47_MONOMER | -
sn-Glycerol-3-phosphate:(acceptor) 2-oxidoreductase | H(+) + sn-glycerol 3-phosphate(2-) + FAD ⇌ H(+) + FADH2 + glycerone phosphate | intracellular | 1.1.5.3, 1.1.99.5 | Sputcn32_3055 | -
Phosphatidylglycerophosphate phosphohydrolase | H2O + 3-(3-sn-phosphatidyl)-sn-glycerol 1-phosphate ⇌ sn-glycerol 3-phosphate(2-) + phosphate | intracellular | 3.1.3.27 | Sputcn32_2772 or Sputcn32_3606 or MetaCyc_GHAP_2867_MONOMER | -
CDP-diacylglycerol:sn-glycerol-3-phosphate 3-phosphatidyltransferase | H(+) + CMP + 3-(3-sn-phosphatidyl)-sn-glycerol 1-phosphate ⇌ a CDP-diacylglycerol + sn-glycerol 3-phosphate(2-) | intracellular | 2.7.8.5 | Sputcn32_1641 or MetaCyc_GHAP_1681_MONOMER | -
Phsophatidyl-L-serine carboxy-lyase | H(+) + 3-sn-phosphatidyl-L-serine ⇌ CO(2) + sn-glycero-3-phosphoethanolamine zwitterion | intracellular | 4.1.1.65 | Sputcn32_3289 or MetaCyc_GHAP_3398_MONOMER | -
ATP:1,2-diacylglycerol 3-phosphotransferase | H(+) + a 1,2-diacylglycerol-3-phosphate + ADP ⇌ ATP + 1,2-diacyl-sn-glycerol | intracellular | 2.7.1.107 | Sputcn32_1747 or Sputcn32_1980 or MetaCyc_GHAP_1791_MONOMER or MetaCyc_GHAP_2038_MONOMER | -
1,2-diacyl-sn-glycerol 3-phosphate phosphohydrolase | 1,2-diacyl-sn-glycerol + phosphate ⇌ a 1,2-diacylglycerol-3-phosphate + H2O | intracellular | 3.1.3.4, 3.1.3.81 | Sputcn32_1747 or Sputcn32_1980 | -
CTP:1,2-diacyl-sn-glycerol 3-phosphotransferase | H(+) + a 1,2-diacylglycerol-3-phosphate + CDP ⇌ 1,2-diacyl-sn-glycerol + CTP(3-) | intracellular | 2.7.1.174 | Sputcn32_1747 or Sputcn32_1980 | -

Subsystem: Glycerophospholipid metabolism